Organism: Pontibacterium sinense. Proteins placed by automatic annotation (unreviewed entries).

Sub-pathway: pyridoxal 5'-phosphate from pyridoxine 5'-phosphate
Step 1 of 1: pyridoxal 5'-phosphate synthase (EC 1.4.3.5). Genes: pdxH (IOQ59_15850, A0A8J7JZF6)
  pyridoxine 5'-phosphate + O2 = pyridoxal 5'-phosphate + H2O2 [RHEA:15149]
  pyridoxamine 5'-phosphate + O2 + H2O = pyridoxal 5'-phosphate + H2O2 + NH4(+) [RHEA:15817]

Pathway: pyridoxal 5'-phosphate salvage (cofactor metabolism) in Pontibacterium sinense.
